Nucleocytoplasmic transport - Aeropyrum camini
KEGG pathway acj03013
Organism: Aeropyrum camini (Prokaryotes > Archaea > Thermoproteota > Aeropyrum)
Derived from the reference map by orthology, which does not show that the pathway is active here.
Only part of this genome's gene assignments is listed here.
Class: Genetic Information Processing > Translation

Genes
* tuf (ACAM_1157): elongation factor 1-alpha [K03231]
